Organism: Aphanothece hegewaldii CCALA 016. Proteins placed by automatic annotation (unreviewed entries).

Sub-pathway: IMP from 5-formamido-1-(5-phospho-D-ribosyl)imidazole-4-carboxamide
Step 1 of 1: IMP cyclohydrolase (EC 3.5.4.10); phosphoribosylaminoimidazolecarboxamide formyltransferase (EC 2.1.2.3). Genes: purH (C7H19_14725, A0A2T1LVW1)
  IMP + H2O = 5-formamido-1-(5-phospho-D-ribosyl)imidazole-4-carboxamide [RHEA:18445]
  (6R)-10-formyltetrahydrofolate + 5-amino-1-(5-phospho-beta-D-ribosyl)imidazole-4-carboxamide = 5-formamido-1-(5-phospho-D-ribosyl)imidazole-4-carboxamide + (6S)-5,6,7,8-tetrahydrofolate [RHEA:22192]

Sub-pathway: N(1)-(5-phospho-D-ribosyl)glycinamide from 5-phospho-alpha-D-ribose 1-diphosphate
Step 1 of 2: amidophosphoribosyltransferase (EC 2.4.2.14). Genes: purF (C7H19_17320, A0A2T1LUD0)
  5-phospho-beta-D-ribosylamine + L-glutamate + diphosphate = 5-phospho-alpha-D-ribose 1-diphosphate + L-glutamine + H2O [RHEA:14905]
Step 2 of 2: phosphoribosylamine--glycine ligase (EC 6.3.4.13). Genes: purD (C7H19_13535, A0A2T1LWD4)
  5-phospho-beta-D-ribosylamine + glycine + ATP = N(1)-(5-phospho-beta-D-ribosyl)glycinamide + ADP + phosphate + H(+) [RHEA:17453]

Sub-pathway: N(2)-formyl-N(1)-(5-phospho-D-ribosyl)glycinamide from N(1)-(5-phospho-D-ribosyl)glycinamide (10-formyl THF route)
Step 1 of 1: phosphoribosylglycinamide formyltransferase 1 (EC 2.1.2.2). Genes: purN (C7H19_10975, A0A2T1LXX9)
  N(1)-(5-phospho-beta-D-ribosyl)glycinamide + (6R)-10-formyltetrahydrofolate = N(2)-formyl-N(1)-(5-phospho-beta-D-ribosyl)glycinamide + (6S)-5,6,7,8-tetrahydrofolate + H(+) [RHEA:15053]

Sub-pathway: 5-amino-1-(5-phospho-D-ribosyl)imidazole from N(2)-formyl-N(1)-(5-phospho-D-ribosyl)glycinamide
Step 1 of 2: phosphoribosylformylglycinamidine synthase (EC 6.3.5.3). Genes: purS (C7H19_16535, A0A2T1LUT6), purL (C7H19_05275, A0A2T1M144)
  N(2)-formyl-N(1)-(5-phospho-beta-D-ribosyl)glycinamide + L-glutamine + ATP + H2O = 2-formamido-N(1)-(5-O-phospho-beta-D-ribosyl)acetamidine + L-glutamate + ADP + phosphate + H(+) [RHEA:17129]
Step 1 of 2: phosphoribosylformylglycinamidine synthase (EC 6.3.5.3); glutaminase (EC 3.5.1.2). Genes: purQ (C7H19_16530, A0A2T1LUT5)
  N(2)-formyl-N(1)-(5-phospho-beta-D-ribosyl)glycinamide + L-glutamine + ATP + H2O = 2-formamido-N(1)-(5-O-phospho-beta-D-ribosyl)acetamidine + L-glutamate + ADP + phosphate + H(+) [RHEA:17129]
  L-glutamine + H2O = L-glutamate + NH4(+) [RHEA:15889]
Step 2 of 2: phosphoribosylformylglycinamidine cyclo-ligase (EC 6.3.3.1). Genes: purM (C7H19_07105, A0A2T1M0N8)
  2-formamido-N(1)-(5-O-phospho-beta-D-ribosyl)acetamidine + ATP = 5-amino-1-(5-phospho-beta-D-ribosyl)imidazole + ADP + phosphate + H(+) [RHEA:23032]

Sub-pathway: 5-amino-1-(5-phospho-D-ribosyl)imidazole-4-carboxylate from 5-amino-1-(5-phospho-D-ribosyl)imidazole (N5-CAIR route)
Step 1 of 2: 5-(carboxyamino)imidazole ribonucleotide synthase (EC 6.3.4.18). Genes: purK (C7H19_13350, A0A2T1LWY3)
  5-amino-1-(5-phospho-beta-D-ribosyl)imidazole + hydrogencarbonate + ATP = 5-carboxyamino-1-(5-phospho-D-ribosyl)imidazole + ADP + phosphate + 2 H(+) [RHEA:19317]
Step 2 of 2: 5-(carboxyamino)imidazole ribonucleotide mutase (EC 5.4.99.18). Genes: purE (C7H19_21760, A0A2T1LS49)
  5-carboxyamino-1-(5-phospho-D-ribosyl)imidazole + H(+) = 5-amino-1-(5-phospho-D-ribosyl)imidazole-4-carboxylate [RHEA:13193]

Sub-pathway: 5-amino-1-(5-phospho-D-ribosyl)imidazole-4-carboxamide from 5-amino-1-(5-phospho-D-ribosyl)imidazole-4-carboxylate
Step 1 of 2: phosphoribosylaminoimidazolesuccinocarboxamide synthase (EC 6.3.2.6). Genes: purC (C7H19_20615, A0A2T1LSX7)
  5-amino-1-(5-phospho-D-ribosyl)imidazole-4-carboxylate + L-aspartate + ATP = (2S)-2-[5-amino-1-(5-phospho-beta-D-ribosyl)imidazole-4-carboxamido]succinate + ADP + phosphate + 2 H(+) [RHEA:22628]
Step 2 of 2: adenylosuccinate lyase (EC 4.3.2.2). Genes: C7H19_21990 (A0A2T1LS83)
  N(6)-(1,2-dicarboxyethyl)-AMP = fumarate + AMP [RHEA:16853]
  (2S)-2-[5-amino-1-(5-phospho-beta-D-ribosyl)imidazole-4-carboxamido]succinate = 5-amino-1-(5-phospho-beta-D-ribosyl)imidazole-4-carboxamide + fumarate [RHEA:23920]

Sub-pathway: formate from 10-formyl-5,6,7,8-tetrahydrofolate
Step 1 of 1: formyltetrahydrofolate deformylase (EC 3.5.1.10). Genes: purU (C7H19_16080, A0A2T1LV84)
  (6R)-10-formyltetrahydrofolate + H2O = (6S)-5,6,7,8-tetrahydrofolate + formate + H(+) [RHEA:19833]

Pathway: IMP biosynthesis via de novo pathway (purine metabolism) in Aphanothece hegewaldii CCALA 016.
